Creatine biosynthesis in Scleropages formosus

Class: Amine and polyamine biosynthesis. Proteins placed by automatic annotation (unreviewed entries).

Sub-pathway: creatine from L-arginine and glycine
Step 1 of 2: glycine amidinotransferase (EC 2.1.4.1). Genes: gatm (A0A8C9RZ89)
  L-arginine + glycine = guanidinoacetate + L-ornithine [RHEA:13201]
Step 2 of 2: guanidinoacetate N-methyltransferase (EC 2.1.1.2). Genes: gamt (A0A8C9W318)
  guanidinoacetate + S-adenosyl-L-methionine = creatine + S-adenosyl-L-homocysteine + H(+) [RHEA:10656]
